One subsystem of EMBL GEMs Alkaliphilus peptidifermentans DSM 18978, a genome-scale metabolic model of Alkaliphilus peptidifermentans DSM 18978: 6 reactions and 11 genes.
The model file names no subsystems; reactions are grouped by the subsystem or pathway that their identifiers have in BiGG, VMH, KEGG or MetaCyc, so a group may be only a fragment of its pathway.

1. Alanine racemase, EC 5.1.1.1
   L-Alanine <-> D-Alanine  (cytosol)
   Genes: WP_091541980.1 or WP_091542374.1 or WP_091542804.1

2. L-alanine transaminase, EC 2.6.1.2
   2-Oxoglutarate + L-Alanine <-> L-Glutamate + Pyruvate  (cytosol)
   Genes: WP_091541994.1 or WP_091546271.1

3. Aspartate transaminase, EC 2.6.1.1
   2-Oxoglutarate + L-Aspartate <-> L-Glutamate + Oxaloacetate  (cytosol)
   Genes: WP_091540735.1 or WP_091542366.1 or WP_091546271.1

4. L-asparaginase, EC 3.5.1.38
   L-Asparagine + H2O -> L-Aspartate + Ammonium  (cytosol)
   Genes: WP_091539901.1

5. Asparagine synthase (glutamine-hydrolysing), EC 6.3.5.4
   L-Aspartate + ATP + L-Glutamine + H2O -> AMP + L-Asparagine + L-Glutamate + H+ + Diphosphate  (cytosol)
   Genes: WP_091541593.1 or WP_091544171.1

6. Asparagine synthetase, EC 6.3.1.1
   L-Aspartate + ATP + Ammonium -> AMP + L-Asparagine + H+ + Diphosphate  (cytosol)
   Genes: WP_091546324.1

Subsystem: Alanine and Aspartate Metabolism